Organism: Candidatus Electrothrix communis, genome GCA_030644725.1 (Thermodesulfobacteriota); 6 of 6 orthologous groups of one pathway present.

- GdhA, Glutamate dehydrogenase (COG0334; EC 1.4.1.2;EC 1.4.1.4): QTN59_04150 (WLE98028.1, 449 aa), QTN59_13710 (WLE95729.1, 394 aa)
- GlnA, Glutamine synthetase (COG0174; EC 6.3.1.2): QTN59_17910 (WLE96544.1, 448 aa)
- GltB1, Glutamate synthase domain 1 (COG0067; EC 1.4.1.13): QTN59_05085 (WLE98208.1, 378 aa)
- GltB2, Glutamate synthase domain 2 (COG0069; EC 1.4.1.13): QTN59_05080 (WLE98207.1, 546 aa)
- GltB3, Glutamate synthase domain 3 (COG0070; EC 1.4.1.13): QTN59_05065 (WLE98204.1, 785 aa)
- GltD, NADPH-dependent glutamate synthase small chain (COG0493; EC 1.4.1.13): QTN59_02615 (WLE97736.1, 1118 aa), QTN59_05065 (WLE98204.1, 785 aa), QTN59_14635 (WLE95908.1, 473 aa)

Pathway or system: Glutamine biosynthesis.
